EMBL GEMs Devosia lucknowensis L15, a genome-scale metabolic model of Devosia lucknowensis L15: subsystems with one or two reactions
The model file names no subsystems; reactions are grouped by the subsystem or pathway that their identifiers have in BiGG, VMH, KEGG or MetaCyc, so a group may be only a fragment of its pathway.

- CoA + 3-Oxoadipyl-CoA => Acetyl-CoA + Succinyl-CoA in the cytosol. 3-oxoadipyl-CoA thiolase (EC 2.3.1.174), encoded by WP_086469638.1 or WP_086469991.1.
Subsystem: Benzoate degradation

- N-Acetyl-D-glucosamine 6-phosphate <=> N-Acetyl-D-glucosamine 1-phosphate in the cytosol. Phosphoacetylglucosamine mutase (EC 5.4.2.3), encoded by WP_086469712.1.
Subsystem: Aminosugars metabolism

- H+ + Trans-Hex-2-enoyl-CoA + NADH => Hexanoyl-CoA (n-C6:0CoA) + NAD+ in the cytosol. Acyl-CoA dehydrogenase (hexanoyl-CoA) (EC 1.3.1.44), encoded by WP_086470640.1.
- ATP + CoA + Tetradecanoate (n-C14:0) => AMP + Diphosphate + Tetradecanoyl-CoA (n-C14:0CoA) in the cytosol. Fatty acid  CoA ligase  tetradecanoate, encoded by WP_086470513.1 or WP_086470641.1.
Subsystem: Fatty Acid Degradation

- ATP + CoA + Propionate (n-C3:0) => AMP + Propanoyl-CoA + Diphosphate in the cytosol. Acetyl-CoA synthase (propionate) (EC 6.2.1.17), encoded by WP_086471969.1.
- ATP + Bicarbonate + Propanoyl-CoA => ADP + H+ + (S)-Methylmalonyl-CoA + Phosphate in the cytosol. Propionyl-CoA carboxylase (EC 6.4.1.3), encoded by WP_086471239.1.
Subsystem: Propanoate metabolism

- AMP + Inorganic triphosphate <=> ADP + Diphosphate in the cytosol. Adenylate kinase (Inorganic triphosphate) (EC 2.7.4.3), encoded by WP_086469599.1.
- ATP + Ammonium + UTP => ADP + CTP + 2 H+ + Phosphate in the cytosol. CTP synthase  NH3 (EC 6.3.4.2), encoded by WP_086469391.1.
Subsystem: Nucleotide Metabolism

- 5-amino-1-(5-phospho-D-ribosyl)imidazole + ATP + CO2 + H2O => 5-amino-1-(5-phospho-D-ribosyl)imidazole-4-carboxylate + ADP + 2 H+ + Phosphate in the cytosol. Phosphoribosylaminoimidazole carboxylase  ATP dependent, encoded by WP_086470606.1 and WP_086470932.1.
Subsystem: Purine metabolism (De novo)

- D-Glyceraldehyde + H+ + NADPH => Glycerol + NADP+ in the cytosol. Alcohol dehydrogenase  glycerol  NADP (EC 1.1.1.72), encoded by WP_086469119.1 or WP_086471924.1.
- D-Glyceraldehyde + H2O + NAD+ => (R)-Glycerate + 2 H+ + NADH in the cytosol. D-Glyceraldehyde dehydrogenase (EC 1.2.1.3), encoded by WP_086471337.1.
Subsystem: Glycerolipid metabolism

- H+ + NADH + Propanal <=> NAD+ + 1-Propanol in the cytosol. Alcohol dehydrogenase Propanal (EC 1.1.1.202), encoded by WP_086469972.1.
- CoA + NAD+ + Propanal <=> H+ + NADH + Propanoyl-CoA in the cytosol. Methylmalonate-semialdehyde dehydrogenase (propanol) (EC 1.2.1.87), encoded by WP_086471324.1.
Subsystem: 1 2 Propanediol Catabolism

- Hydrogen peroxide + Methanol => Formaldehyde + 2 H2O in the cytosol. Peroxidase (multiple substrates) (EC 1.11.1.7), encoded by WP_086470037.1.
- Formaldehyde + H2O + NAD+ => Formate + 2 H+ + NADH in the cytosol. Aldehyde dehydrogenase  formaldehyde  NAD (EC 1.2.1.46), encoded by WP_086471337.1.
Subsystem: Redox Metabolism

- L-Arginine + H2O => Ornithine + Urea in the cytosol. Arginase (EC 3.5.3.1), encoded by WP_086469201.1.
Subsystem: Urea cycle/amino group metabolism

- Betaine aldehyde + H2O + NAD+ => Glycine betaine + 2 H+ + NADH in the cytosol. Betaine-aldehyde dehydrogenase (EC 1.2.1.8), no gene assigned.
- L-Serine => H+ + Pyruvate + Ammonia in the cytosol. SER AL (EC 4.3.1.19), encoded by WP_086470480.1.
Subsystem: Glycine, serine and threonine metabolism

- H2O + Cellobiose => 2 D-Glucose in the cytosol. Beta-glucosidase (EC 3.2.1.74), encoded by WP_086470923.1.
- H2O + Maltose => 2 D-Glucose in the cytosol. Alpha glucosidase (EC 3.2.1.20), encoded by WP_086468659.1.
Subsystem: Starch and sucrose metabolism

- O2 + Catechol => 2-Hydroxymuconate semialdehyde in the cytosol. Catechol 2 3 dioxygenase (EC 1.13.11.2), no gene assigned.
- H2O + 2-Hydroxymuconate semialdehyde => Formate + 2 H+ + 2-Oxopent-4-enoate in the cytosol. 2 hydroxymuconic semi aldehyde (EC 3.7.1.9), encoded by WP_086470927.1.
Subsystem: Aromatic Compounds Degradation, Toluene Pathway

- 2 H2O + Cellulose (n=6 repeating units) => 3 Cellobiose in the cytosol. Celluase, no gene assigned.
Subsystem: Cellulose Metabolism

- Choline + FAD => Betaine aldehyde + FADH2 in the cytosol. Choline dehydrogenase  FAD dependent (EC 1.1.99.1), encoded by WP_086469972.1.
Subsystem: Other function

- H2O + Choline sulfate => Choline + H+ + Sulfate in the cytosol. CHOLINE-SULFATASE-RXN (EC 3.1.6.6), encoded by WP_086471093.1.
Subsystem: Alternate Carbon and Nitrogen source, Amines and Polyamines Metabolism

- 2 H+ [cytosol] + 0.5 O2 [cytosol] + Menaquinol 7 [cytosol] => H2O [cytosol] + 2 H+ [extracellular space] + Menaquinone 7 [cytosol]. Menaquinol oxidase  71 protons, no gene assigned.
- H+ + NADH + Menaquinone 7 => NAD+ + Menaquinol 7 in the cytosol. NADH dehydrogenase  Menaquinone 7  no proton, encoded by WP_086468954.1.
Subsystem: Membrane bioenergetics

- Dihydroneopterin => Glycolaldehyde + 2 Amino 4 hydroxy 6 hydroxymethyl 7 8 dihydropteridine in the cytosol. Dihydroneopterin aldolase, encoded by WP_086469587.1 or WP_086469588.1.
- 4-Aminobenzoate + 2 Amino 4 hydroxy 6 hydroxymethyl 7 8 dihydropteridine => Dihydropteroate + H2O in the cytosol. Dihydropteroate synthase, encoded by WP_086469586.1.
Subsystem: Folate biosynthesis

- CoA + 2 H2O + 1,2-Dihydroxy-1,2-dihydrophenylacetyl-CoA => (3S)-3-Hydroxyadipyl-CoA + Acetyl-CoA + H+ + H2 in the cytosol. 1,2-Dihydroxy-1,2-dihydrophenylacetyl-CoA Hydratase/Isomerase/Ketothiolase complex, no gene assigned.
Subsystem: Phenylacetyl-CoA pathway

- 5,6-dihydrouracil + H2O => H+ + N-Carbamoyl-beta-alanine in the cytosol. Dihydropyrimidinase (5,6-dihydrouracil) (EC 3.5.2.2), no gene assigned.
- 2 H+ + H2O + N-Carbamoyl-beta-alanine => Beta-Alanine + CO2 + Ammonium in the cytosol. B-ureidopropionase (EC 3.5.1.6), encoded by WP_086471323.1.
Subsystem: Pyrimidine catabolism

- Dodecanoyl-ACP (n-C12:0ACP) + 2 H+ + Malonyl-[acyl-carrier protein] + NADPH => Acyl carrier protein + CO2 + H2O + NADP+ + Cis-tetradec-7-enoyl-[acyl-carrier protein] (n-C14:1) in the cytosol. Fatty acid biosynthesis (n-C14:1), no gene assigned.
Subsystem: Fatty acid synthesis

- 2 Fe3+ [extracellular space] + Ubiquinol [cytosol] => 2 Fe2+ [extracellular space] + 2 H+ [extracellular space] + Ubiquinone [cytosol]. Quinon:iron(III) oxidoreductase, no gene assigned.
Subsystem: Energy Metabolism

- H+ + NADP+ + 2 Reduced ferredoxin <=> NADPH + 2 Oxidized ferredoxin in the cytosol. Ferredoxin---NADP+ reductase (EC 1.18.1.2), no gene assigned.
Subsystem: Photosynthesis

- D-Galactarate [extracellular space] + H+ [extracellular space] <=> D-Galactarate [cytosol] + H+ [cytosol]. D-galactarte transport via proton symport, reversible, no gene assigned.
Subsystem: Putative Transporters

- H2O + Tryptophanyl-beta-D-glucuronide => D-Glucuronate + H+ + L-Tryptophan in the cytosol. Beta-glucuronidase (tryptophanyl), encoded by WP_086468529.1.
- L-Tryptophan + UDP-D-glucuronate <=> UDP + Tryptophanyl-beta-D-glucuronide in the cytosol. Glucuronosyltransferase (tryptophanyl), no gene assigned.
Subsystem: Galactose metabolism

- 3 H2O + Beta-1,3/1,4-glucan (Barley, n=4, Glc beta1->3,4 Glc) => 4 D-Glucose in the cytosol. Glucan hydrolysis by beta-1,4- and beta-1,3 glucosidase, encoded by WP_086470923.1.
- 5 H2O + Beta-1,3/1,4-glucan (Barley, n=6, Glc beta1->3,4 Glc) => 6 D-Glucose in the cytosol. Glucan hydrolysis by beta-1,4- and beta-1,3 glucosidase, encoded by WP_086470923.1.
Subsystem: Glucan Metabolism

- Glyoxylate + H2O + NAD+ => 2 H+ + NADH + Oxalate in the cytosol. Glyoxylate oxidase, encoded by WP_086471337.1.
- Glyoxylate + H2O + O2 => H+ + Hydrogen peroxide + Oxalate in the cytosol. Glyoxylate dehydrogenase (EC 1.2.3.5), encoded by WP_086469510.1.
Subsystem: Glyoxylate and dicarboxylate metabolism

- Glyoxylate + H+ + NADH => Glycolate + NAD+ in the cytosol. Glycolate dehydrogenase (NAD) (EC 1.1.1.79), encoded by WP_086468584.1.
- Glyoxylate + H+ + NADPH => Glycolate + NADP+ in the cytosol. Glycolate dehydrogenase (NADP) (EC 1.1.1.79), encoded by WP_086468584.1.
Subsystem: Glyoxylate Metabolism

- Guanosine + H2O => Guanine + D-Ribose in the cytosol. Gnnuc (EC 3.2.2.8), encoded by WP_086470082.1.
Subsystem: Purine metabolism

- 2 Reduced glutathione + Hydrogen peroxide => Oxidized glutathione + 2 H2O in the cytosol. Glutathione peridoxase (EC 1.11.1.9), encoded by WP_086471313.1.
Subsystem: Glutathione metabolism

- CO2 + H2O <=> H+ + Bicarbonate in the cytosol. HCO3 equilibration reaction (EC 4.2.1.1), encoded by WP_086471736.1 (can also be spontaneous).
Subsystem: Butanoate metabolism

- Cytidine + ITP => CMP + H+ + IDP in the cytosol. ITP:cytidine 5'-phosphotransferase (EC 2.7.1.48), encoded by WP_086468547.1.
- ITP + Uridine => H+ + IDP + UMP in the cytosol. Uridine kinase (ITP:Uridine) (EC 2.7.1.48), encoded by WP_086468547.1.
Subsystem: Pyrimidine metabolism

- Potassium [cytosol] + H+ [extracellular space] => H+ [cytosol] + Potassium [extracellular space]. Potassium transport out via proton antiport, encoded by WP_086468903.1 or WP_086468904.1 or WP_086468905.1 or WP_086468908.1 or WP_086469295.1 or WP_086469299.1.
Subsystem: Channel-type facilitator

- H2O + Laminaribiose => 2 D-Glucose in the cytosol. Laminaribiase, encoded by WP_086470923.1.
Subsystem: Laminarine Metabolism

- GTP + H+ + D-Mannose 1-phosphate => GDP-D-mannose + Diphosphate in the cytosol. Mannose 1 phosphate guanylyltransferase (EC 2.7.7.13), encoded by WP_086471474.1.
Subsystem: Fructose and mannose metabolism

- D-Glucose 6-phosphate => 1D-myo-Inositol 1-phosphate in the cytosol. Myo Inositol 1 phosphate synthase (EC 5.5.1.4), no gene assigned.
Subsystem: Inositol phosphate metabolism

- CoA + Malonate semialdehyde + NAD+ => Acetyl-CoA + CO2 + NADH in the cytosol. Methylmalonate-semialdehyde dehydrogenase (malonic semialdehyde) (EC 1.2.1.27), encoded by WP_086471324.1.
Subsystem: Inositol Metabolism

- Maltoheptaose => Maltooligosyltrehalose in the cytosol. MOTS, encoded by WP_086468587.1.
- H2O + Maltooligosyltrehalose => Maltopentaose + Trehalose in the cytosol. MOTH, no gene assigned.
Subsystem: Sugar Metabolism

- H+ + Nicotinate + 5-Phospho-alpha-D-ribose 1-diphosphate => Nicotinate D-ribonucleotide + Diphosphate in the cytosol. NAPRTase (EC 2.4.2.11), encoded by WP_086471487.1.
Subsystem: Nicotinate and nicotinamide metabolism

- H+ + Ammonia <=> Ammonium in the cytosol. Ammomnium proton dissociation, spontaneous (no gene).
Subsystem: Other

- ATP + H2O => ADP + H+ + Phosphate in the cytosol. Nucleoside-triphosphatase (ATP) (EC 3.6.4.9), encoded by WP_086470486.1 or WP_086470557.1 or WP_086471575.1.
- ATP + H2O => ADP + H+ + Phosphate in the cytosol. ATP maintenance requirement (EC 3.6.1.15, 3.6.1.3, 3.6.1.5), spontaneous (no gene).
Subsystem: Biomass and maintenance functions

- H2 + O2 + Phenylacetyl-CoA => 1,2-Dihydroxy-1,2-dihydrophenylacetyl-CoA in the cytosol. Phenylacetyl-CoA oxygenase/reductase, no gene assigned.
Subsystem: Phenylalanine metabolism

- ATP + Diphosphate => ADP + Inorganic triphosphate in the cytosol. Polyphosphate kinase, encoded by WP_086469444.1 or WP_086470949.1.
- ATP + Phosphate => ADP + Diphosphate in the cytosol. Polyphosphate kinase, encoded by WP_086470949.1.
Subsystem: Respiration

- ATP [cytosol] + H2O [cytosol] + Raffinose [extracellular space] => ADP [cytosol] + H+ [cytosol] + Phosphate [cytosol] + Raffinose [cytosol]. Raffinose transport via ABC system (import), encoded by WP_086469024.1 and WP_086469026.1 and WP_086470994.1.
Subsystem: ATP-driven transport

- H2O + Raffinose => D-Fructose + Melibiose in the cytosol. Raffinose hydrolyzing enzyme (EC 3.2.1.26), encoded by WP_086469051.1.
Subsystem: Raffinose Metabolism

- H+ + NADPH + Succinyl-CoA <=> CoA + NADP+ + Succinic semialdehyde in the cytosol. Succinyl-coA reductase (NADPH) (EC 1.2.1.76), encoded by WP_086470576.1.
Subsystem: Oxidoreduction of electron transfer metabolites

- ATP [cytosol] + H2O [cytosol] + Succinate [extracellular space] => ADP [cytosol] + H+ [cytosol] + Phosphate [cytosol] + Succinate [cytosol]. Succinate transport via ABC system, encoded by WP_086471794.1.
Subsystem: SUCC transport

- ATP [cytosol] + H2O [cytosol] + Sucrose [extracellular space] => ADP [cytosol] + H+ [cytosol] + Phosphate [cytosol] + Sucrose [cytosol]. Sucrose transport in via ABC transport, no gene assigned.
Subsystem: SUC transport

- Hydrogen peroxide + Reduced thioredoxin => 2 H2O + Oxidized thioredoxin in the cytosol. Hydrogen peroxide reductase (thioredoxin) (EC 1.11.1.16), encoded by WP_086469303.1 and WP_086471999.1.
Subsystem: Cofactor and Prosthetic Group Metabolism

- 2-Oxoglutarate + L-Tryptophan <=> L-Glutamate + Indolepyruvate in the cytosol. Tryptophan transaminase (EC 2.6.1.27), encoded by WP_086469983.1 or WP_086471711.1.
Subsystem: Tryptophan metabolism

- H2O + UDP-N-acetyl-D-glucosamine => N-Acetyl-D-mannosamine + H+ + UDP in the cytosol. UDP-N-acetyl-D-glucosamine 2-epimerase (Hydrolysis) (EC 5.1.3.7), encoded by WP_086471199.1 or WP_086471976.1.
Subsystem: Aminosugar metabolism

- 2 H+ + H2O + Urea => CO2 + 2 Ammonium in the cytosol. Urease (EC 3.5.1.5), encoded by (WP_086470062.1 and WP_086470064.1 and WP_086470066.1) or (WP_086470061.1 and WP_086470062.1 and WP_086470064.1 and WP_086470066.1 and WP_086470068.1 and WP_086470069.1 and WP_086470071.1).
Subsystem: UREA CYCLE

- ATP [cytosol] + H2O [cytosol] + Urea [periplasm] => ADP [cytosol] + H+ [cytosol] + Phosphate [cytosol] + Urea [cytosol]. Urea transport via ABC system (periplasm), encoded by WP_086470055.1 and WP_086470057.1 and WP_086470058.1 and WP_086470059.1 and WP_086471840.1.
Subsystem: Transport, ABC system